Virion - Flavivirus and Alphavirus - Eurypyga helias (sunbittern)
KEGG pathway ehs03264
Organism: Eurypyga helias (sunbittern) (Eukaryotes > Animals > Birds > other Neoaves)
The steps and any description are KEGG's general ones. This genome's genes are matched to them by orthology.
Class: Genetic Information Processing > Information processing in viruses

## Genes
  TYRO3 (104507552): tyrosine-protein kinase receptor TYRO3 [K05116; EC 2.7.10.1]
  104508923: hepatic lectin-like [K06563]
  MXRA8 (104508156): matrix-remodeling-associated protein 8 [K24402]
  PHB1 (104509898): prohibitin isoform X1 [K17080]
